palmitate biosynthesis II (type II fatty acid synthase)

Organism: Solanum tuberosum
Source: PotatoCyc table of 20230103 (computationally predicted pathway/genome database)

Reaction steps:
1. an acetoacetyl-[acp] + NADPH + H+ => a (3R)-3-hydroxybutanoyl-[acp] + NADP+ (EC 1.1.1.100; RXN-9514)
   enzyme: 3-oxoacyl-[acyl-carrier-protein] reductase, encoded by Soltu.DM.12G009520, Soltu.DM.12G009410, Soltu.DM.12G009300, Soltu.DM.12G000430, Soltu.DM.12G000290, Soltu.DM.10G026490, Soltu.DM.10G026480, Soltu.DM.06G027060, Soltu.DM.05G010900, Soltu.DM.03G024450, Soltu.DM.03G024440, Soltu.DM.01G042100
2. a (3R)-3-hydroxybutanoyl-[acp] => H2O + a (2E)-but-2-enoyl-[acp] (EC 4.2.1.59; 4.2.1.58-RXN)
   enzyme: 3-hydroxyacyl-[acyl-carrier-protein] dehydratase, encoded by Soltu.DM.01G044290
3. a (2E)-but-2-enoyl-[acp] + NADH + H+ => a butanoyl-[acp] + NAD+ (EC 1.3.1.9; RXN-9657)
   enzyme: enoyl-[acyl-carrier-protein] reductase (NADH), encoded by Soltu.DM.10G029250, Soltu.DM.01G044590, Soltu.DM.01G002010
4. a butanoyl-[acp] + a malonyl-[acp] + H+ => a 3-oxohexanoyl-[acp] + CO2 + a soluble [acyl-carrier protein] (EC 2.3.1.179, 2.3.1.41; RXN-9516)
   no enzyme is linked to this step in the database
5. a 3-oxohexanoyl-[acp] + NADPH + H+ => a (3R)-3-hydroxyhexanoyl-[acp] + NADP+ (EC 1.1.1.100; RXN-9518)
   enzyme: 3-oxoacyl-[acyl-carrier-protein] reductase, encoded by Soltu.DM.12G009520, Soltu.DM.12G009410, Soltu.DM.12G009300, Soltu.DM.12G000430, Soltu.DM.12G000290, Soltu.DM.10G026490, Soltu.DM.10G026480, Soltu.DM.06G027060, Soltu.DM.05G010900, Soltu.DM.03G024450, Soltu.DM.03G024440, Soltu.DM.01G042100
6. a (3R)-3-hydroxyhexanoyl-[acp] => a (2E)-hex-2-enoyl-[acp] + H2O (EC 4.2.1.59; RXN-9520)
   enzyme: 3-hydroxyacyl-[acyl-carrier-protein] dehydratase, encoded by Soltu.DM.01G044290
7. a (2E)-hex-2-enoyl-[acp] + NADH + H+ => a hexanoyl-[acp] + NAD+ (EC 1.3.1.9; RXN-9658)
   enzyme: enoyl-[acyl-carrier-protein] reductase (NADH), encoded by Soltu.DM.10G029250, Soltu.DM.01G044590, Soltu.DM.01G002010
8. a hexanoyl-[acp] + a malonyl-[acp] + H+ => a 3-oxooctanoyl-[acp] + CO2 + a soluble [acyl-carrier protein] (EC 2.3.1.179, 2.3.1.41; RXN-9523)
   no enzyme is linked to this step in the database
9. a 3-oxooctanoyl-[acp] + NADPH + H+ => a (3R)-3-hydroxyoctanoyl-[acp] + NADP+ (EC 1.1.1.100; RXN-9524)
   enzyme: 3-oxoacyl-[acyl-carrier-protein] reductase, encoded by Soltu.DM.12G009520, Soltu.DM.12G009410, Soltu.DM.12G009300, Soltu.DM.12G000430, Soltu.DM.12G000290, Soltu.DM.10G026490, Soltu.DM.10G026480, Soltu.DM.06G027060, Soltu.DM.05G010900, Soltu.DM.03G024450, Soltu.DM.03G024440, Soltu.DM.01G042100
10. a (3R)-3-hydroxyoctanoyl-[acp] => a (2E)-oct-2-enoyl-[acp] + H2O (EC 4.2.1.59; 4.2.1.59-RXN)
   enzyme: 3-hydroxyacyl-[acyl-carrier-protein] dehydratase, encoded by Soltu.DM.01G044290
11. a (2E)-oct-2-enoyl-[acp] + NADH + H+ => an octanoyl-[acp] + NAD+ (EC 1.3.1.9; RXN-9659)
   enzyme: enoyl-[acyl-carrier-protein] reductase (NADH), encoded by Soltu.DM.10G029250, Soltu.DM.01G044590, Soltu.DM.01G002010
12. an octanoyl-[acp] + a malonyl-[acp] + H+ => a 3-oxodecanoyl-[acp] + CO2 + a soluble [acyl-carrier protein] (EC 2.3.1.179, 2.3.1.41; RXN-9527)
   no enzyme is linked to this step in the database
13. a 3-oxodecanoyl-[acp] + NADPH + H+ => a (3R)-3-hydroxydecanoyl-[acp] + NADP+ (EC 1.1.1.100; RXN-9528)
   enzyme: 3-oxoacyl-[acyl-carrier-protein] reductase, encoded by Soltu.DM.12G009520, Soltu.DM.12G009410, Soltu.DM.12G009300, Soltu.DM.12G000430, Soltu.DM.12G000290, Soltu.DM.10G026490, Soltu.DM.10G026480, Soltu.DM.06G027060, Soltu.DM.05G010900, Soltu.DM.03G024450, Soltu.DM.03G024440, Soltu.DM.01G042100
14. a (3R)-3-hydroxydecanoyl-[acp] => a (2E)-dec-2-enoyl-[acp] + H2O (EC 4.2.1.59; RXN-9655)
   enzyme: 3-hydroxyacyl-[acyl-carrier-protein] dehydratase, encoded by Soltu.DM.01G044290
15. a (2E)-dec-2-enoyl-[acp] + NADH + H+ => a decanoyl-[acp] + NAD+ (EC 1.3.1.9; RXN-9660)
   enzyme: enoyl-[acyl-carrier-protein] reductase (NADH), encoded by Soltu.DM.10G029250, Soltu.DM.01G044590, Soltu.DM.01G002010
16. a decanoyl-[acp] + a malonyl-[acp] + H+ => a 3-oxododecanoyl-[acp] + CO2 + a soluble [acyl-carrier protein] (EC 2.3.1.179, 2.3.1.41; RXN-9531)
   no enzyme is linked to this step in the database
17. a 3-oxododecanoyl-[acp] + NADPH + H+ => a (3R)-3-hydroxydodecanoyl-[acp] + NADP+ (EC 1.1.1.100; RXN-9532)
   enzyme: 3-oxoacyl-[acyl-carrier-protein] reductase, encoded by Soltu.DM.12G009520, Soltu.DM.12G009410, Soltu.DM.12G009300, Soltu.DM.12G000430, Soltu.DM.12G000290, Soltu.DM.10G026490, Soltu.DM.10G026480, Soltu.DM.06G027060, Soltu.DM.05G010900, Soltu.DM.03G024450, Soltu.DM.03G024440, Soltu.DM.01G042100
18. a (3R)-3-hydroxydodecanoyl-[acp] => a (2E)-dodec-2-enoyl-[acp] + H2O (EC 4.2.1.59; RXN-9533)
   enzyme: 3-hydroxyacyl-[acyl-carrier-protein] dehydratase, encoded by Soltu.DM.01G044290
19. a (2E)-dodec-2-enoyl-[acp] + NADH + H+ => a dodecanoyl-[acp] + NAD+ (EC 1.3.1.9; RXN-9661)
   enzyme: enoyl-[acyl-carrier-protein] reductase (NADH), encoded by Soltu.DM.10G029250, Soltu.DM.01G044590, Soltu.DM.01G002010
20. a dodecanoyl-[acp] + a malonyl-[acp] + H+ => a 3-oxotetradecanoyl-[acp] + CO2 + a soluble [acyl-carrier protein] (EC 2.3.1.41, 2.3.1.179; RXN-9535)
   no enzyme is linked to this step in the database
21. a 3-oxotetradecanoyl-[acp] + NADPH + H+ => a (3R)-3-hydroxytetradecanoyl-[acp] + NADP+ (EC 1.1.1.100; RXN-9536)
   enzyme: 3-oxoacyl-[acyl-carrier-protein] reductase, encoded by Soltu.DM.12G009520, Soltu.DM.12G009410, Soltu.DM.12G009300, Soltu.DM.12G000430, Soltu.DM.12G000290, Soltu.DM.10G026490, Soltu.DM.10G026480, Soltu.DM.06G027060, Soltu.DM.05G010900, Soltu.DM.03G024450, Soltu.DM.03G024440, Soltu.DM.01G042100
22. a (3R)-3-hydroxytetradecanoyl-[acp] => a (2E)-tetradec-2-enoyl-[acp] + H2O (EC 4.2.1.59; RXN-9537)
   enzyme: 3-hydroxyacyl-[acyl-carrier-protein] dehydratase, encoded by Soltu.DM.01G044290
23. a (2E)-tetradec-2-enoyl-[acp] + NADH + H+ => a myristoyl-[acp] + NAD+ (EC 1.3.1.9; RXN-9662)
   enzyme: enoyl-[acyl-carrier-protein] reductase (NADH), encoded by Soltu.DM.10G029250, Soltu.DM.01G044590, Soltu.DM.01G002010
24. a myristoyl-[acp] + a malonyl-[acp] + H+ => a 3-oxohexadecanoyl-[acp] + CO2 + a soluble [acyl-carrier protein] (EC 2.3.1.179, 2.3.1.41; RXN-9539)
   enzyme: beta-ketoacyl-[acyl-carrier-protein] synthase II, encoded by Soltu.DM.12G026340, Soltu.DM.08G006610, Soltu.DM.07G016840, Soltu.DM.07G016830, Soltu.DM.02G013830
25. a 3-oxohexadecanoyl-[acp] + NADPH + H+ => a (3R)-3-hydroxyhexadecanoyl-[acp] + NADP+ (EC 1.1.1.100; RXN-9540)
   enzyme: 3-oxoacyl-[acyl-carrier-protein] reductase, encoded by Soltu.DM.12G009520, Soltu.DM.12G009410, Soltu.DM.12G009300, Soltu.DM.12G000430, Soltu.DM.12G000290, Soltu.DM.10G026490, Soltu.DM.10G026480, Soltu.DM.06G027060, Soltu.DM.05G010900, Soltu.DM.03G024450, Soltu.DM.03G024440, Soltu.DM.01G042100
26. a (3R)-3-hydroxyhexadecanoyl-[acp] => H2O + a (2E)-hexadec-2-enoyl-[acp] (EC 4.2.1.59; 4.2.1.61-RXN)
   enzyme: 3-hydroxyacyl-[acyl-carrier-protein] dehydratase, encoded by Soltu.DM.01G044290
27. a (2E)-hexadec-2-enoyl-[acp] + NADH + H+ => a palmitoyl-[acp] + NAD+ (EC 1.3.1.9; RXN-9663)
   enzyme: enoyl-[acyl-carrier-protein] reductase (NADH), encoded by Soltu.DM.10G029250, Soltu.DM.01G044590, Soltu.DM.01G002010
28. a palmitoyl-[acp] + H2O => palmitate + a soluble [acyl-carrier protein] + H+ (EC 3.1.2.14; RXN-9549)
   enzyme: oleoyl-[acyl-carrier-protein] hydrolase, encoded by Soltu.DM.12G024780
29. palmitate + coenzyme A + ATP => palmitoyl-CoA + diphosphate + AMP (EC 6.2.1.3; RXN-9623)
   enzyme: palmitate-CoA ligase, encoded by Soltu.DM.12G025990, Soltu.DM.12G025900, Soltu.DM.11G011340, Soltu.DM.09G024120, Soltu.DM.09G024110, Soltu.DM.08G029020, Soltu.DM.08G004730, Soltu.DM.07G019330, Soltu.DM.07G015060, Soltu.DM.04G008360, Soltu.DM.01G048820, Soltu.DM.01G038790, Soltu.DM.01G034860, Soltu.DM.01G025130
   enzyme: long-chain-fatty-acid--CoA ligase, encoded by Soltu.DM.12G010410, Soltu.DM.02G031030
30. a dodecanoyl-[acp] + H2O => a soluble [acyl-carrier protein] + laurate + H+ (EC 3.1.2.21; 3.1.2.21-RXN)
   enzyme: dodecanoyl-[acyl-carrier-protein] hydrolase, encoded by Soltu.DM.12G024780
   follows step 19
31. laurate + coenzyme A + ATP => lauroyl-CoA + diphosphate + AMP (EC 6.2.1.2, 6.2.1.3; RXN-16393)
   enzyme: medium-chain acyl-CoA ligase, encoded by Soltu.DM.12G001600, Soltu.DM.04G034820, Soltu.DM.02G029960, Soltu.DM.01G019990

Genes (42): Soltu.DM.12G009520, Soltu.DM.12G009410, Soltu.DM.12G009300, Soltu.DM.12G000430, Soltu.DM.12G000290, Soltu.DM.10G026490, Soltu.DM.10G026480, Soltu.DM.06G027060, Soltu.DM.05G010900, Soltu.DM.03G024450, Soltu.DM.03G024440, Soltu.DM.01G042100, Soltu.DM.01G044290, Soltu.DM.10G029250, Soltu.DM.01G044590, Soltu.DM.01G002010, Soltu.DM.12G026340, Soltu.DM.08G006610, Soltu.DM.07G016840, Soltu.DM.07G016830, Soltu.DM.02G013830, Soltu.DM.12G024780, Soltu.DM.12G025990, Soltu.DM.12G025900, Soltu.DM.12G010410, Soltu.DM.11G011340, Soltu.DM.09G024120, Soltu.DM.09G024110, Soltu.DM.08G029020, Soltu.DM.08G004730, Soltu.DM.07G019330, Soltu.DM.07G015060, Soltu.DM.04G008360, Soltu.DM.02G031030, Soltu.DM.01G048820, Soltu.DM.01G038790, Soltu.DM.01G034860, Soltu.DM.01G025130, Soltu.DM.12G001600, Soltu.DM.04G034820, Soltu.DM.02G029960, Soltu.DM.01G019990

Identifier: PWY-5971
Synonyms: palmitate biosynthesis II (bacteria and plant cytoplasm)
Pathway class: Palmitate Biosynthesis
Part of: superpathway of fatty acid biosynthesis II (plant)
Linked pathways: an acetoacetyl-[acp] -> fatty acid biosynthesis initiation (type II); an octanoyl-[acp] -> lipoate biosynthesis and incorporation I; a (2E)-dec-2-enoyl-[acp] -> (5Z)-dodecenoate biosynthesis I; a (3R)-3-hydroxytetradecanoyl-[acp] -> lipid IVA biosynthesis (E. coli)
Evidence in the reference record: experimental

Summary (from the reference record of this pathway):
Palmitate is one of the most common saturated fatty acids found in animals and plants. It was discovered by Edmond Frémy in 1840 in saponified palm oil, of which it is a major component, and was named "palmitique". Palmitate is synthesized by stepwise condensation of C2 units to a growing acyl chain. Each elongation cycle results in the addition of two carbons to the acyl chain, and consists of four separate reactions. The first step is the condensation of a C2 unit with the nascent [acp]-bound acyl, forming a beta-ketoacyl-[acp] and CO2. This step is followed by reduction to a (3R)-3-hydroxyacyl-[acp], dehydration to a trans-delta2-enoyl-acyl-[acp], and a final reduction to form the elongated fatty acid-[acp]. This chain of event repeats itself several times, until the final product, palmitoyl-[acp], is formed. In plants, condensing enzyme KASI catalyzes the elongation cycle from C4 to C16 carbon length, and uses malonyl-ACP as the donor of C2 units. On the other hand, animals and lower eukaryotes such as yeast use malonyl-CoA as the C2 donor. Palmitoyl-[acp] is further extended to stearoyl-[acp] (see stearate biosynthesis II (bacteria and plants)) by condensing enzyme KASII. Additional specific condensing enzymes are required for further chain elongation to synthesize very long chain fatty acids (see very long chain fatty acid biosynthesis I).
